One subsystem of KBase model GCF_000008645.1, a genome-scale metabolic model of Methanothermobacter thermautotrophicus str. Delta H: 9 reactions and 7 genes.
The model file names no subsystems; reactions are grouped by the subsystem or pathway that their identifiers have in BiGG, VMH, KEGG or MetaCyc, so a group may be only a fragment of its pathway.

1. S-methyl-5'-thioadenosine:phosphate S-methyl-5-thio-alpha-D-ribosyl-transferase, EC 2.4.2.28
   Phosphate + 5-Methylthioadenosine ⇌ Adenine + methylthioribose-1-phosphate  (cytosol)
   Genes: mtnP [MTH_RS07645]

2. 5-Methylthio-5-deoxy-D-ribose-1-phosphate ketol-isomerase, EC 5.3.1.23
   methylthioribose-1-phosphate ⇌ methylthioribulose-1-phosphate  (cytosol)
   Genes: mtnA [MTH_RS08970]

3. Acetyl-CoA:L-homoserine O-acetyltransferase, EC 2.3.1.31
   Acetyl-CoA + L-Homoserine → CoA + O-Acetyl-L-homoserine  (cytosol)
   Genes: MTH_RS08720

4. O-acetyl-L-homoserine:hydrogen sulfide S-(3-amino-3-carboxypropyl)transferase, EC 2.5.1.49, 4.2.99.10
   H2S + O-Acetyl-L-homoserine → Acetate + Homocysteine  (cytosol)

5. 5-Methyltetrahydropteroyltri-L-glutamate:L-homocysteine S-methyltransferase, EC 2.1.1.14
   Homocysteine + 5-Methyltetrahydropteroyltri-L-glutamate ⇌ L-Methionine + Tetrahydropteroyltri-L-glutamate  (cytosol)
   Genes: MTH_RS03635

6. ATP:L-methionine S-adenosyltransferase, EC 2.5.1.6
   H2O + ATP + L-Methionine → Phosphate + PPi + S-Adenosyl-L-methionine + H+  (cytosol)
   Genes: MTH_RS06580

7. L-methionine:oxidized-thioredoxin S-oxidoreductase, EC 1.8.4.13, 1.8.4.14
   H2O + L-Methionine + trdox ⇌ L-Methionine S-oxide + trdrd  (cytosol)
   Genes: msrA [MTH_RS02485]

8. S-Adenosyl-L-homocysteine hydrolase, EC 3.3.1.1
   H2O + S-Adenosyl-homocysteine ⇌ Homocysteine + Adenosine  (cytosol)
   Genes: ahcY [MTH_RS07840]

9. L-Cysteine hydrogen-sulfide-lyase (deaminating; pyruvate-forming), EC 4.1.99.1, 4.4.1.1, 4.4.1.28
   NH3 + Pyruvate + H+ + H2S → H2O + L-Cysteine  (cytosol)

Subsystem: Cysteine and methionine metabolism